Sterol biosynthesis in Erythranthe guttata

Class: Steroid biosynthesis. Proteins placed by automatic annotation (unreviewed entries).

Member: 24-methylenesterol C-methyltransferase (EC 2.1.1.143). Genes: MIMGU_mgv1a009023mg (A0A022RD77), MIMGU_mgv1a022585mg (A0A022RJX4)
  24-methylidenelophenol + S-adenosyl-L-methionine = (Z)-24-ethylidenelophenol + S-adenosyl-L-homocysteine + H(+) [RHEA:21044]
Other members. Genes: MIMGU_mgv1a009282mg (A0A022QGH6)
